# Arginine and proline metabolism - Helicobacter gastrocanis
KEGG pathway hgs00330
Organism: Helicobacter gastrocanis (Prokaryotes > Bacteria > Campylobacterota > Helicobacter)
Derived from the reference map by orthology, which does not show that the pathway is active here.
Only part of this genome's gene assignments is listed here.
Class: Metabolism > Amino acid metabolism

[Proline degradation, proline => glutamate (module M00970, complete in this genome)]
Step 1: L-Proline => (S)-1-Pyrroline-5-carboxylate. L-Proline + Quinone <=> (S)-1-Pyrroline-5-carboxylate + Hydroquinone (R01253, EC 1.5.5.2). Catalysed by RHH-type transcriptional regulator, proline utilization regulon repressor / proline dehydrogenase / delta 1-pyrroline-5-carboxylate dehydrogenase: putA (NHP190003_09690).
Step 2: (S)-1-Pyrroline-5-carboxylate <=> L-Glutamate 5-semialdehyde. L-Glutamate 5-semialdehyde <=> (S)-1-Pyrroline-5-carboxylate + H2O (R03314). Non-enzymatic.
Step 3: L-Glutamate 5-semialdehyde => L-Glutamate. L-Glutamate 5-semialdehyde + NADP+ + H2O <=> L-Glutamate + NADPH + H+ (R13148, EC 1.2.1.88). Catalysed by RHH-type transcriptional regulator, proline utilization regulon repressor / proline dehydrogenase / delta 1-pyrroline-5-carboxylate dehydrogenase: putA.

[Polyamine biosynthesis, arginine => agmatine => putrescine => spermidine (module M00133, partly present)]
Step 1: L-Arginine => Agmatine. L-Arginine <=> Agmatine + CO2 (R00566, EC 4.1.1.19). Catalysed by arginine decarboxylase: speA (NHP190003_14880).
Step 2: Agmatine => Putrescine. Reaction R01157.
Step 3: New starting compound: S-Adenosyl-L-methionine => S-Adenosylmethioninamine. Reaction R00178.
Step 4: S-Adenosylmethioninamine + Putrescine => Spermidine. S-Adenosylmethioninamine + Putrescine <=> 5'-Methylthioadenosine + Spermidine (R01920, EC 2.5.1.16). Catalysed by spermidine synthase: speE (NHP190003_08350).

[Further reactions]
- (S)-1-Pyrroline-5-carboxylate <=> L-Proline. L-Proline + NADP+ <=> (S)-1-Pyrroline-5-carboxylate + NADPH + H+ (R01251, EC 1.5.1.2). Catalysed by pyrroline-5-carboxylate reductase: proC (NHP190003_03530).
- (S)-1-Pyrroline-5-carboxylate <=> L-Proline. L-Proline + NAD+ <=> (S)-1-Pyrroline-5-carboxylate + NADH + H+ (R01248, EC 1.5.1.2). Catalysed by pyrroline-5-carboxylate reductase: proC.
- L-Arginine => L-Ornithine. L-Arginine + H2O <=> L-Ornithine + Urea (R00551, EC 3.5.3.1). Catalysed by arginase: rocF (NHP190003_04920).
- 4-Guanidinobutanamide => 4-Guanidinobutanoate. 4-Guanidinobutanamide + H2O <=> 4-Guanidinobutanoate + Ammonia (R03180, EC 3.5.1.4). Catalysed by amidase: amiE (NHP190003_02180).
- N-Methylhydantoin <=> N-Carbamoylsarcosine. ATP + N-Methylhydantoin + 2 H2O <=> ADP + Orthophosphate + N-Carbamoylsarcosine (R03187, EC 3.5.2.14). Catalysed by N-methylhydantoinase A: hyuA (NHP190003_03470).
- L-Glutamate 5-semialdehyde => L-Glutamate. L-Glutamate 5-semialdehyde + NAD+ + H2O <=> L-Glutamate + NADH + H+ (R00245, EC 1.2.1.88). Catalysed by RHH-type transcriptional regulator, proline utilization regulon repressor / proline dehydrogenase / delta 1-pyrroline-5-carboxylate dehydrogenase: putA.
- (S)-1-Pyrroline-5-carboxylate => L-Glutamate. (S)-1-Pyrroline-5-carboxylate + NAD+ + 2 H2O <=> L-Glutamate + NADH + H+ (R00707, EC 1.2.1.88). Catalysed by RHH-type transcriptional regulator, proline utilization regulon repressor / proline dehydrogenase / delta 1-pyrroline-5-carboxylate dehydrogenase: putA.
- L-1-Pyrroline-3-hydroxy-5-carboxylate => Hydroxyproline. Hydroxyproline + NAD+ <=> L-1-Pyrroline-3-hydroxy-5-carboxylate + NADH + H+ (R03291, EC 1.5.1.2). Catalysed by pyrroline-5-carboxylate reductase: proC.
- L-1-Pyrroline-3-hydroxy-5-carboxylate => Hydroxyproline. Hydroxyproline + NADP+ <=> L-1-Pyrroline-3-hydroxy-5-carboxylate + NADPH + H+ (R03293, EC 1.5.1.2). Catalysed by pyrroline-5-carboxylate reductase: proC.
- L-4-Hydroxyglutamate semialdehyde => L-erythro-4-Hydroxyglutamate. L-erythro-4-Hydroxyglutamate + NADH + H+ <=> L-4-Hydroxyglutamate semialdehyde + NAD+ + H2O (R05051, EC 1.2.1.88). Catalysed by RHH-type transcriptional regulator, proline utilization regulon repressor / proline dehydrogenase / delta 1-pyrroline-5-carboxylate dehydrogenase: putA.
- L-erythro-4-Hydroxyglutamate => (4R)-4-Hydroxy-2-oxoglutarate. L-erythro-4-Hydroxyglutamate + 2-Oxoglutarate <=> (4R)-4-Hydroxy-2-oxoglutarate + L-Glutamate (R05052, EC 2.6.1.1). Catalysed by aspartate aminotransferase: aspB (NHP190003_15140).
- L-1-Pyrroline-3-hydroxy-5-carboxylate => L-erythro-4-Hydroxyglutamate. L-1-Pyrroline-3-hydroxy-5-carboxylate + NAD+ + 2 H2O <=> L-erythro-4-Hydroxyglutamate + NADH + H+ (R04444, EC 1.2.1.88). Catalysed by RHH-type transcriptional regulator, proline utilization regulon repressor / proline dehydrogenase / delta 1-pyrroline-5-carboxylate dehydrogenase: putA.
- L-1-Pyrroline-3-hydroxy-5-carboxylate => L-erythro-4-Hydroxyglutamate. L-1-Pyrroline-3-hydroxy-5-carboxylate + NADP+ + 2 H2O <=> L-erythro-4-Hydroxyglutamate + NADPH + H+ (R04445, EC 1.2.1.88). Catalysed by RHH-type transcriptional regulator, proline utilization regulon repressor / proline dehydrogenase / delta 1-pyrroline-5-carboxylate dehydrogenase: putA.

[Modules complete in this genome]
- Proline degradation, proline => glutamate (M00970)
